Organism: Bacillus solimangrovi. Proteins placed by automatic annotation (unreviewed entries).

Sub-pathway: phenylpyruvate from prephenate
Step 1 of 1: prephenate dehydratase (EC 4.2.1.51). Genes: pheA (BFG57_05005, A0A1E5LBN1)
  prephenate + H(+) = 3-phenylpyruvate + CO2 + H2O [RHEA:21648]

Pathway: L-phenylalanine biosynthesis (amino-acid biosynthesis) in Bacillus solimangrovi.
